NAD biosynthesis in Dactylosporangium aurantiacum NRRL B-8018

Genome GCF_025264705.1 (Actinomycetota); 9 of 9 orthologous groups present.

- NadB, Aspartate oxidase (COG0029; EC 1.4.3.16): Daura_RS01265 (WP_260709955.1, 546 aa)
- NadA, Quinolinate synthase (COG0379; EC 2.5.1.72): Daura_RS43495 (WP_033362502.1, 387 aa)
- NadC, Nicotinate-nucleotide pyrophosphorylase (COG0157; EC 2.4.2.19): Daura_RS01270 (WP_033363335.1, 292 aa)
- PncB, Nicotinate phosphoribosyltransferase (COG1488; EC 6.3.4.21): Daura_RS21590 (WP_033362046.1, 443 aa), Daura_RS46510 (WP_033366016.1, 434 aa)
- NadD, Nicotinate mononucleotide adenylyltransferase (COG1057; EC 2.7.7.18): Daura_RS45980 (WP_033365578.1, 192 aa)
- NadE, NAD+ synthase (COG0171; EC 6.3.1.5): Daura_RS18575 (WP_033360096.1, 281 aa), Daura_RS43640 (WP_033362479.1, 574 aa)
- NadR, Nicotinamide mononucleotide adenylyltransferase (COG1056; EC 2.7.7.1): Daura_RS41470 (WP_033356771.1, 361 aa)
- PncC, Nicotinamide mononucleotide deamidase (COG1546; EC 3.5.1.42): Daura_RS08195 (WP_052386351.1, 161 aa)
- NadR3, Ribosylnicotinamide kinase (COG3172; EC 2.7.1.22): Daura_RS41470 (WP_033356771.1, 361 aa)
